Pathway: Thiamine metabolism - Methylovirgula sp. HY1
KEGG pathway mehy00730
Organism: Methylovirgula sp. HY1 (Prokaryotes > Bacteria > Alphaproteobacteria > Methylovirgula)
The steps and any description are KEGG's general ones. This genome's genes are matched to them by orthology.
Only part of this genome's gene assignments is listed here.
Class: Metabolism > Metabolism of cofactors and vitamins

Thiamine biosynthesis, prokaryotes, AIR (+ DXP/glycine) => TMP/TPP (module M00895, partly present)
Step 1: Sulfur-carrier protein => Adenylyl-[sulfur-carrier protein]. Reaction R07459.
Step 2: Adenylyl-[sulfur-carrier protein] => Thiocarboxy-[sulfur-carrier protein]. Reaction R07461.
Step 3: New starting compound: Glycine => Iminoglycine. Glycine + Oxygen <=> Iminoglycine + Hydrogen peroxide (R07463, EC 1.4.3.19). Catalysed by glycine oxidase: thiO (MHY1_01112), dadA (MHY1_02586).
Step 4: 1-Deoxy-D-xylulose 5-phosphate + Iminoglycine + Thiocarboxy-[sulfur-carrier protein] => 2-[(2R,5Z)-2-Carboxy-4-methylthiazol-5(2H)-ylidene]ethyl phosphate. 1-Deoxy-D-xylulose 5-phosphate + Iminoglycine + Thiocarboxy-[sulfur-carrier protein] <=> 2-[(2R,5Z)-2-Carboxy-4-methylthiazol-5(2H)-ylidene]ethyl phosphate + Sulfur-carrier protein + 2 H2O (R10247, EC 2.8.1.10). Catalysed by thiazole synthase: thiG (MHY1_02588).
Step 5: 2-[(2R,5Z)-2-Carboxy-4-methylthiazol-5(2H)-ylidene]ethyl phosphate => 2-(2-Carboxy-4-methylthiazol-5-yl)ethyl phosphate. Reaction R09977.
Step 6: New starting compound: Aminoimidazole ribotide => 4-Amino-2-methyl-5-(phosphooxymethyl)pyrimidine. Aminoimidazole ribotide + S-Adenosyl-L-methionine <=> 4-Amino-2-methyl-5-(phosphooxymethyl)pyrimidine + 5'-Deoxyadenosine + L-Methionine + Formate + CO (R03472, EC 4.1.99.17). Catalysed by phosphomethylpyrimidine synthase: thiC (MHY1_02337).
Step 7: 4-Amino-2-methyl-5-(phosphooxymethyl)pyrimidine => 4-Amino-5-hydroxymethyl-2-methylpyrimidine diphosphate. Reaction R04509.
Step 8: 4-Amino-5-hydroxymethyl-2-methylpyrimidine diphosphate + 2-(2-Carboxy-4-methylthiazol-5-yl)ethyl phosphate => Thiamin monophosphate. 4-Amino-5-hydroxymethyl-2-methylpyrimidine diphosphate + 2-(2-Carboxy-4-methylthiazol-5-yl)ethyl phosphate <=> Thiamin monophosphate + Diphosphate + CO2 (R10712, EC 2.5.1.3). Catalysed by thiamine-phosphate pyrophosphorylase: thiE_1 (MHY1_01701), thiE_2 (MHY1_02589).
Step 9: Thiamin monophosphate => Thiamin diphosphate. ATP + Thiamin monophosphate <=> ADP + Thiamin diphosphate (R00617, EC 2.7.4.16). Catalysed by thiamine-monophosphate kinase: thiL (MHY1_00493).

Further reactions
4-Amino-5-hydroxymethyl-2-methylpyrimidine diphosphate + 4-Methyl-5-(2-phosphooxyethyl)thiazole => Thiamin monophosphate. 4-Amino-5-hydroxymethyl-2-methylpyrimidine diphosphate + 4-Methyl-5-(2-phosphooxyethyl)thiazole <=> Diphosphate + Thiamin monophosphate (R03223, EC 2.5.1.3). Catalysed by thiamine-phosphate pyrophosphorylase: thiE_1, thiE_2.
[Enzyme]-cysteine + L-Cysteine => [Enzyme]-S-sulfanylcysteine. [Enzyme]-cysteine + L-Cysteine <=> [Enzyme]-S-sulfanylcysteine + L-Alanine (R07460, EC 2.8.1.7). Catalysed by cysteine desulfurase: iscS (MHY1_00942), nifS (MHY1_01785).
